LPS lipid A biosynthesis in Paenibacillus stellifer

Class: Bacterial outer membrane biogenesis. Proteins placed by automatic annotation (unreviewed entries).

Member: glucosamine-1-phosphate N-acetyltransferase (EC 2.3.1.157); UDP-N-acetylglucosamine diphosphorylase (EC 2.7.7.23). Genes: glmU (PSTEL_00200, A0A089LJR2)
  alpha-D-glucosamine 1-phosphate + acetyl-CoA = N-acetyl-alpha-D-glucosamine 1-phosphate + CoA + H(+) [RHEA:13725]
  N-acetyl-alpha-D-glucosamine 1-phosphate + UTP + H(+) = UDP-N-acetyl-alpha-D-glucosamine + diphosphate [RHEA:13509]
